Ubiquinone biosynthesis in Candidozyma haemuli

Class: Cofactor biosynthesis. Proteins placed by automatic annotation (unreviewed entries).

Member: 2-methoxy-6-polyprenyl-1,4-benzoquinol methylase (EC 2.1.1.201). Genes: COQ5 (CXQ85_003664, A0A2V1AQM1)
  a 2-methoxy-6-(all-trans-polyprenyl)benzene-1,4-diol + S-adenosyl-L-methionine = a 5-methoxy-2-methyl-3-(all-trans-polyprenyl)benzene-1,4-diol + S-adenosyl-L-homocysteine + H(+) [RHEA:28286]
Member: 3-demethylubiquinol 3-O-methyltransferase (EC 2.1.1.64); polyprenyldihydroxybenzoate methyltransferase (EC 2.1.1.114). Genes: COQ3 (CXQ85_000735, A0A2V1AV96)
  a 3-demethylubiquinol + S-adenosyl-L-methionine = a ubiquinol + S-adenosyl-L-homocysteine + H(+) [RHEA:44380]
  a 3-demethylubiquinone + S-adenosyl-L-methionine = a ubiquinone + S-adenosyl-L-homocysteine [RHEA:81215]
  a 3,4-dihydroxy-5-(all-trans-polyprenyl)benzoate + S-adenosyl-L-methionine = a 4-hydroxy-3-methoxy-5-(all-trans-polyprenyl)benzoate + S-adenosyl-L-homocysteine + H(+) [RHEA:44452]
Member: 4-hydroxybenzoate polyprenyltransferase (EC 2.5.1.39). Genes: COQ2 (CXQ85_004534, A0A2V1AU17)
  an all-trans-polyprenyl diphosphate + 4-hydroxybenzoate = a 4-hydroxy-3-(all-trans-polyprenyl)benzoate + diphosphate [RHEA:44504]
Member: 3-demethoxyubiquinol 3-hydroxylase (EC 1.14.99.60). Genes: COQ7 (CXQ85_002556, A0A2V1AYD1)
  a 5-methoxy-2-methyl-3-(all-trans-polyprenyl)benzene-1,4-diol + AH2 + O2 = a 3-demethylubiquinol + A + H2O [RHEA:50908]
Member: 4-hydroxy-3-methoxy-5-polyprenylbenzoate decarboxylase (EC 4.1.1.130). Genes: COQ4 (CXQ85_001301, A0A2V1AL11)
  a 4-hydroxy-3-methoxy-5-(all-trans-polyprenyl)benzoate + H(+) = a 2-methoxy-6-(all-trans-polyprenyl)phenol + CO2 [RHEA:81179]
Member: 4-hydroxy-3-polyprenylbenzoate 5-hydroxylase (EC 1.14.15.45); 2-methoxy-6-polyprenylphenol 4-hydroxylase (EC 1.14.15.46). Genes: COQ6 (CXQ85_002928, A0A2V1AZV5)
  a 4-hydroxy-3-(all-trans-polyprenyl)benzoate + 2 reduced [2Fe-2S]-[ferredoxin] + O2 + 2 H(+) = a 3,4-dihydroxy-5-(all-trans-polyprenyl)benzoate + 2 oxidized [2Fe-2S]-[ferredoxin] + H2O [RHEA:81195]
  a 2-methoxy-6-(all-trans-polyprenyl)phenol + 2 reduced [2Fe-2S]-[ferredoxin] + O2 + 2 H(+) = a 2-methoxy-6-(all-trans-polyprenyl)benzene-1,4-diol + 2 oxidized [2Fe-2S]-[ferredoxin] + H2O [RHEA:81183]
Other members. Genes: CXQ85_005070 (A0A2V1B037)
